One subsystem of EMBL GEMs Desulfospira joergensenii DSM 10085, a genome-scale metabolic model of Desulfospira joergensenii DSM 10085: 132 reactions and 124 genes.
The model file names no subsystems; reactions are grouped by the subsystem or pathway that their identifiers have in BiGG, VMH, KEGG or MetaCyc, so a group may be only a fragment of its pathway.

- Chorismate + L-Glutamine → 4-amino-4-deoxychorismate + L-Glutamate in the cytosol. 4-amino-4-deoxychorismate synthase (EC 2.6.1.85), no gene assigned.
- 4-amino-4-deoxychorismate → 4-Aminobenzoate + H+ + Pyruvate in the cytosol. 4-aminobenzoate synthase (EC 4.1.3.38), encoded by WP_051148645.1.
- 4-Aminobenzoate + 6-hydroxymethyl-dihydropterin pyrophosphate → Dihydropteroate + Diphosphate in the cytosol. Dihydropteroate synthase (EC 2.5.1.15), encoded by WP_022666606.1.
- ATP + Dihydropteroate + L-Glutamate → ADP + 7,8-Dihydrofolate + H+ + Phosphate in the cytosol. Dihydrofolate synthase (EC 6.3.2.17), encoded by WP_022666606.1 or WP_022667338.1 or WP_027362419.1.
- 7,8-Dihydrofolate + H+ + NADPH ⇌ NADP+ + 5,6,7,8-Tetrahydrofolate in the cytosol. Dihydrofolate reductase (EC 1.5.1.3), encoded by WP_022664770.1.
- Glyceraldehyde 3-phosphate + H+ + Pyruvate → CO2 + 1-deoxy-D-xylulose 5-phosphate in the cytosol. 1-deoxy-D-xylulose 5-phosphate synthase (EC 2.2.1.7), encoded by WP_022668569.1.
- 1-deoxy-D-xylulose 5-phosphate + H+ + NADPH → 2-C-methyl-D-erythritol 4-phosphate + NADP+ in the cytosol. 1-deoxy-D-xylulose reductoisomerase (EC 1.1.1.267), encoded by WP_022664196.1.
- 2-C-methyl-D-erythritol 4-phosphate + CTP + H+ → 4-(cytidine 5'-diphospho)-2-C-methyl-D-erythritol + Diphosphate in the cytosol. 2-C-methyl-D-erythritol 4-phosphate cytidylyltransferase (EC 2.7.7.60), encoded by WP_022668411.1.
- 4-(cytidine 5'-diphospho)-2-C-methyl-D-erythritol + ATP → 2-phospho-4-(cytidine 5'-diphospho)-2-C-methyl-D-erythritol + ADP + H+ in the cytosol. 4-(cytidine 5'-diphospho)-2-C-methyl-D-erythritol kinase (EC 2.7.1.148), encoded by WP_084680981.1.
- 2-phospho-4-(cytidine 5'-diphospho)-2-C-methyl-D-erythritol → 2-C-methyl-D-erythritol 2,4-cyclodiphosphate + CMP in the cytosol. 2-C-methyl-D-erythritol 2,4-cyclodiphosphate synthase (EC 4.6.1.12), encoded by WP_027362407.1.
- 2-C-methyl-D-erythritol 2,4-cyclodiphosphate + NADH → 1-hydroxy-2-methyl-2-(E)-butenyl 4-diphosphate + H2O + NAD+ in the cytosol. 2C-methyl-D-erythritol 2,4 cyclodiphosphate dehydratase, encoded by WP_022666033.1 or WP_022666106.1.
- H+ + 1-hydroxy-2-methyl-2-(E)-butenyl 4-diphosphate + NADH → Dimethylallyl diphosphate + H2O + NAD+ in the cytosol. 1-hydroxy-2-methyl-2-(E)-butenyl 4-diphosphate reductase (dmpp) (EC 1.17.1.2), encoded by WP_022667709.1 or WP_022668460.1.
- Dimethylallyl diphosphate + Isopentenyl diphosphate → Geranyl diphosphate + Diphosphate in the cytosol. Dimethylallyltranstransferase (EC 2.5.1.1), encoded by WP_022666508.1 or WP_051148658.1.
- Geranyl diphosphate + Isopentenyl diphosphate → Farnesyl diphosphate + Diphosphate in the cytosol. Geranyltranstransferase (EC 2.5.1.10), encoded by WP_022666508.1 or WP_051148658.1.
- Farnesyl diphosphate + H2O + Protoheme → Heme O + Diphosphate in the cytosol. Heme O synthase (EC 2.5.1.-), encoded by WP_084681312.1.
- Farnesyl diphosphate + 5 Isopentenyl diphosphate → All-trans-Octaprenyl diphosphate + 5 Diphosphate in the cytosol. Octaprenyl pyrophosphate synthase (EC 2.5.1.90), encoded by WP_022666508.1.
- 1,4-Dihydroxy-2-naphthoate + H+ + All-trans-Octaprenyl diphosphate → 2-Demethylmenaquinol 8 + CO2 + Diphosphate in the cytosol. 1,4-dihydroxy-2-naphthoate octaprenyltransferase (EC 2.5.1.74), encoded by WP_022665129.1 and WP_084681100.1.
- 2-Demethylmenaquinol 8 + S-Adenosyl-L-methionine → S-Adenosyl-L-homocysteine + H+ + Menaquinol 8 in the cytosol. S-adenosylmethione:2-demthylmenaquinole methyltransferase (menaquinone 8) (EC 2.1.1.163), encoded by WP_022665423.1 or WP_022666075.1 or WP_022668126.1 or WP_022668342.1.
- 4-Hydroxybenzoate + All-trans-Octaprenyl diphosphate → 3-Octaprenyl-4-hydroxybenzoate + Diphosphate in the cytosol. Hydroxybenzoate octaprenyltransferase (EC 2.5.1.39), no gene assigned.
- 3-Octaprenyl-4-hydroxybenzoate + H+ → 2-Octaprenylphenol + CO2 in the cytosol. Octaprenyl-hydroxybenzoate decarboxylase (EC 4.1.1.98), encoded by WP_022663605.1.
- 2-Octaprenylphenol + 0.5 O2 → 2-Octaprenyl-6-hydroxyphenol in the cytosol. 2-Octaprenylphenol hydroxylase, encoded by WP_022668038.1.
- Farnesyl diphosphate + 8 Isopentenyl diphosphate → 8 Diphosphate + Undecaprenyl diphosphate in the cytosol. Undecaprenyl diphosphate synthase (EC 2.5.1, 2.5.1.31, 2.5.1.), encoded by WP_022664198.1.
- Isopentenyl diphosphate ⇌ Dimethylallyl diphosphate in the cytosol. Isopentenyl-diphosphate D-isomerase (EC 5.3.3.2), encoded by WP_022664328.1 or WP_022665920.1.
- H+ + 1-hydroxy-2-methyl-2-(E)-butenyl 4-diphosphate + NADH → H2O + Isopentenyl diphosphate + NAD+ in the cytosol. 1-hydroxy-2-methyl-2-(E)-butenyl 4-diphosphate reductase (ipdp) (EC 1.17.1.2), encoded by WP_022667709.1 or WP_022668460.1.
- 1-deoxy-D-xylulose 5-phosphate + NAD+ + O-Phospho-4-hydroxy-L-threonine → CO2 + H+ + 2 H2O + NADH + Pyridoxine 5'-phosphate + Phosphate in the cytosol. Pyridoxine 5'-phosphate synthase, encoded by WP_022664540.1 and WP_022668314.1.
- NAD+ + Pyridoxine 5'-phosphate → H+ + NADH + Pyridoxal 5'-phosphate in the cytosol. Pyridoxine 5'-phosphate oxidase (anaerboic, no gene assigned.
- D-Alanine + Pyridoxal 5'-phosphate → Pyridoxamine 5'-phosphate + Pyruvate in the cytosol. D-alanine transaminase, encoded by WP_022666924.1 or WP_022667965.1.
- H2O + O2 + Pyridoxamine 5'-phosphate → Hydrogen peroxide + Ammonium + Pyridoxal 5'-phosphate in the cytosol. Pyridoxamine 5'-phosphate oxidase (EC 1.4.3.5), no gene assigned.
- L-Alanine + Pyridoxal 5'-phosphate → Pyridoxamine 5'-phosphate + Pyruvate in the cytosol. Alanine transaminase, encoded by WP_022666924.1 or WP_022667965.1.
- ATP + L-Cysteine + 1-deoxy-D-xylulose 5-phosphate + L-Tyrosine → 4-Methyl-5-(2-phosphoethyl)-thiazole + L-Alanine + AMP + CO2 + H+ + H2O + Diphosphate + 4-Hydroxy-benzyl alcohol in the cytosol. Thiazole phosphate synthesis, encoded by WP_022666328.1.
- 2-Methyl-4-amino-5-hydroxymethylpyrimidine diphosphate + 4-Methyl-5-(2-phosphoethyl)-thiazole + H+ → Diphosphate + Thiamin monophosphate in the cytosol. Thiamine-phosphate diphosphorylase (EC 2.5.1.3), encoded by WP_022666553.1 or WP_022666786.1 or WP_022666787.1.
- ATP + Thiamin monophosphate → ADP + Thiamine diphosphate in the cytosol. Thiamine-phosphate kinase (EC 2.7.4.16), encoded by WP_022666203.1.
- H2O + Thiamine diphosphate → H+ + Phosphate + Thiamin monophosphate in the cytosol. Thiamin pyrophosphatase (EC 3.6.1.15), encoded by WP_022668261.1.
- 2 H2O + Thiamine diphosphate → H+ + 2 Phosphate + Thiamin in the cytosol. Acidphosphatase (EC 3.1.3.2), no gene assigned.
- ATP + Thiamin → ADP + H+ + Thiamin monophosphate in the cytosol. Thiamine kinase (EC 2.7.1.89), encoded by WP_022667773.1.
- ATP + L-Glutamate + TRNA (Glu) → AMP + L-Glutamyl-tRNA(Glu) + Diphosphate in the cytosol. Glutamyl-tRNA synthetase (EC 6.1.1.24), encoded by WP_022667960.1.
- L-Glutamyl-tRNA(Glu) + H+ + NADPH → L-Glutamate 1-semialdehyde + NADP+ + TRNA (Glu) in the cytosol. Glutamyl-tRNA reductase (EC 1.2.1.70), encoded by WP_022664825.1.
- L-Glutamate 1-semialdehyde ⇌ 5-Amino-4-oxopentanoate in the cytosol. Glutamate-1-semialdehyde aminotransferase (EC 5.4.3.8), encoded by WP_027362330.1 or WP_027362413.1.
- 2 5-Amino-4-oxopentanoate → H+ + 2 H2O + Porphobilinogen in the cytosol. Porphobilinogen synthase (EC 4.2.1.24), encoded by WP_022668490.1.
- H2O + 4 Porphobilinogen → Hydroxymethylbilane + 4 Ammonium in the cytosol. Hydroxymethylbilane synthase (EC 4.3.1.8), encoded by WP_022664568.1.
- Hydroxymethylbilane → H2O + Uroporphyrinogen III in the cytosol. Uroporphyrinogen-III synthase (EC 4.2.1.75), encoded by WP_022664569.1.
- 2 S-Adenosyl-L-methionine + Uroporphyrinogen III → 2 S-Adenosyl-L-homocysteine + Dihydrosirohydrochlorin + H+ in the cytosol. Uroporphyrinogen methyltransferase (EC 2.1.1.107), encoded by WP_022664569.1.
- Dihydrosirohydrochlorin + NAD+ → H+ + NADH + Sirohydrochlorin in the cytosol. Sirohydrochlorin dehydrogenase (NAD) (EC 1.3.1.76), encoded by WP_022664827.1.
- Fe2+ + Sirohydrochlorin → 3 H+ + Siroheme in the cytosol. Sirohydrochlorin ferrochelatase (EC 4.99.1.4), encoded by WP_022664827.1.
- 4 H+ + Uroporphyrinogen III → 4 CO2 + Coproporphyrinogen III in the cytosol. Uroporphyrinogen decarboxylase (uroporphyrinogen III) (EC 4.1.1.37), no gene assigned.
- Coproporphyrinogen III + 2 H+ + O2 → 2 CO2 + 2 H2O + Protoporphyrinogen IX in the cytosol. Coproporphyrinogen oxidase (O2 required) (EC 1.3.3.3), encoded by WP_022667508.1 or WP_027362538.1.
- 1.5 O2 + Protoporphyrinogen IX → 3 H2O + Protoporphyrin in the cytosol. Protoporphyrinogen oxidase (aerobic) (EC 1.3.3.4), encoded by WP_022664203.1 or WP_027362562.1.
- Fe2+ + Protoporphyrin → 2 H+ + Protoheme in the cytosol. Ferrochelatase (EC 4.99.1.1), no gene assigned.
- 2 S-Adenosyl-L-methionine + Coproporphyrinogen III → 2 CO2 + 2 5'-Deoxyadenosine + 2 L-Methionine + Protoporphyrinogen IX in the cytosol. Oxygen Independent coproporphyrinogen-III oxidase (EC 1.3.99.22), encoded by WP_027362538.1.
- 5'-Deoxyadenosine + H2O → 5'-deoxyribose + Adenine in the cytosol. 5'-deoxyadenosine nuclosidase, no gene assigned.
- L-Glutamate + 2-Oxo-3-hydroxy-4-phosphobutanoate ⇌ 2-Oxoglutarate + O-Phospho-4-hydroxy-L-threonine in the cytosol. O-Phospho-4-hydroxy-L-threonine:2-oxoglutarate aminotransferase (EC 2.6.1.52), encoded by WP_022668817.1.
- 2-Demethylmenaquinone 8 + S-Adenosyl-L-methionine → S-Adenosyl-L-homocysteine + H+ + Menaquinone 8 in the cytosol. S-adenosylmethione:2-demethylmenaquinone methyltransferase, encoded by WP_022664817.1 or WP_022665423.1.
- L-Aspartate + Menaquinone 8 → H+ + Iminoaspartate + Menaquinol 8 in the cytosol. L-aspartate oxidase, encoded by WP_051148598.1.
- Dihydroxyacetone phosphate + Iminoaspartate → 2 H2O + Phosphate + Quinolinate in the cytosol. Quinolinate synthase (EC 2.5.1.72), encoded by WP_022665298.1.
- 2 H+ + 5-Phospho-alpha-D-ribose 1-diphosphate + Quinolinate → CO2 + Nicotinate D-ribonucleotide + Diphosphate in the cytosol. Nicotinate-nucleotide diphosphorylase (carboxylating) (EC 2.4.2.19), encoded by WP_022668472.1.
- 5-amino-1-(5-phospho-D-ribosyl)imidazole + H2O + NAD+ → 4-Amino-2-methyl-5-phosphomethylpyrimidine + 2 Formate + 3 H+ + NADH in the cytosol. 4-amino-2-methyl-5-phosphomethylpyrimidine synthetase, encoded by WP_022665427.1.
- 4-Amino-2-methyl-5-phosphomethylpyrimidine + ATP → 2-Methyl-4-amino-5-hydroxymethylpyrimidine diphosphate + ADP in the cytosol. Phosphomethylpyrimidine kinase (EC 2.7.4.7), encoded by WP_022666786.1.
- 2-Methyl-4-amino-5-hydroxymethylpyrimidine diphosphate + H2O → 4-Amino-2-methyl-5-phosphomethylpyrimidine + H+ + Phosphate in the cytosol. 2-Methyl-4-amino-5-hydroxymethylpyrimidine diphosphatase, encoded by WP_022668261.1.
- L-Aspartate + H+ → Beta-Alanine + CO2 in the cytosol. Aspartate 1-decarboxylase (EC 4.1.1.15), encoded by WP_022667572.1.
- Beta-Alanine + ATP + (R)-Pantoate → AMP + H+ + (R)-Pantothenate + Diphosphate in the cytosol. Pantothenate synthase (EC 6.3.2.1), encoded by WP_022667233.1 or WP_022668459.1.
- ATP + (R)-Pantothenate → D-4'-Phosphopantothenate + ADP + H+ in the cytosol. Pantothenate kinase (EC 2.7.1.33), encoded by WP_022666604.1.
- D-4'-Phosphopantothenate + CTP + L-Cysteine → N-((R)-4-Phosphopantothenoyl)-L-cysteine + CMP + H+ + Diphosphate in the cytosol. Phosphopantothenate-cysteine ligase (EC 6.3.2.5), encoded by WP_022668526.1.
- N-((R)-4-Phosphopantothenoyl)-L-cysteine + H+ → CO2 + Pantetheine 4'-phosphate in the cytosol. Phosphopantothenoylcysteine decarboxylase (EC 4.1.1.36), encoded by WP_022668526.1.
- ATP + H+ + Pantetheine 4'-phosphate → Dephospho-CoA + Diphosphate in the cytosol. Pantetheine-phosphate adenylyltransferase (EC 2.7.7.3), encoded by WP_022667289.1.
- ATP + Dephospho-CoA → ADP + CoA + H+ in the cytosol. Dephospho-CoA kinase (EC 2.7.1.24), encoded by WP_027362429.1.
- L-Aspartate + Ubiquinone-8 → H+ + Iminoaspartate + Ubiquinol-8 in the cytosol. L-aspartate oxidase, encoded by WP_051148598.1.
- L-Aspartate + Fumarate → H+ + Iminoaspartate + Succinate in the cytosol. L-aspartate oxidase (EC 1.5.99), encoded by WP_051148598.1.
- L-Aspartate + O2 → H+ + Hydrogen peroxide + Iminoaspartate in the cytosol. L-aspartate oxidase (EC 1.4.3.16), encoded by WP_051148598.1.
- Dethiobiotin + 2 Sulfur ⇌ Biotin + Hydrogen sulfide in the cytosol. Biotin synthase (EC 2.8.1.6), encoded by WP_022663907.1 or WP_022665301.1.
- ATP + Cobinamide + H+ ⇌ Adenosyl cobinamide + Inorganic triphosphate in the cytosol. Cobinamide adenyltransferase (EC 2.5.1.17), encoded by WP_022663698.1 or WP_022666222.1 or WP_022666276.1.
- ATP + Cob(I)alamin + H+ ⇌ Adenosylcobalamin + Inorganic triphosphate in the cytosol. Cob(I)alamin adenosyltransferase (EC 2.5.1.17), encoded by WP_022663698.1 or WP_022666222.1 or WP_022666276.1.
- ATP + Cobinamide + H2O → Adenosyl cobinamide + Phosphate + Diphosphate in the cytosol. Cobinamide adenyltransferase, encoded by WP_022663698.1.
- ATP + Cob(I)alamin + H2O → Adenosylcobalamin + Phosphate + Diphosphate in the cytosol. Cob(I)alamin adenosyltransferase (EC 2.5.1.17), encoded by WP_022663698.1.
- Chorismate → 4-Hydroxybenzoate + Pyruvate in the cytosol. Chorismate pyruvate lyase (EC 4.1.3.40), encoded by WP_022668719.1.
- GTP + H2O → Cyclic pyranopterin monophosphate + Diphosphate in the cytosol. Cyclic pyranopterin monophosphate synthase (EC 4.1.99.18), encoded by (WP_022664570.1 and WP_022664843.1) or (WP_022664843.1 and WP_051148636.1) or (WP_022664843.1 and WP_084681018.1).
- Cyclic pyranopterin monophosphate + Cu2+ + 2 MoaD Protein with thiocarboxylate → 5 H+ + 2 MoaD Protein with carboxylate + Molybdopterin in the cytosol. Molybdopterin synthase, no gene assigned.
- ATP + H+ + MoaD Protein with carboxylate → MoaD Protein with bound AMP + Diphosphate in the cytosol. Molybdopterin synthase sulfurylase, encoded by WP_022669102.1.
- IscS with bound sulfur + MoaD Protein with bound AMP + NADH → AMP + IscS sulfur acceptor protein + MoaD Protein with thiocarboxylate + NAD+ in the cytosol. MoaD sulfuration (nadh, assumed), no gene assigned.
- L-Cysteine + IscS sulfur acceptor protein → L-Alanine + IscS with bound sulfur in the cytosol. ISC Cysteine desulfuration, encoded by WP_022666971.1.
- [2Fe-1S] desulfurated iron-sulfur cluster + IscS with bound sulfur + IscU scaffold protein → 4 H+ + IscS sulfur acceptor protein + IscU with bound [2Fe-2S] cluster in the cytosol. ISC [2Fe-2S] regeneration, encoded by WP_022666971.1 and WP_022666972.1.
- FADH2 + 2 Fe2+ + 2 IscS with bound sulfur + IscU with bound [2Fe-2S] cluster → FAD + 6 H+ + 2 IscS sulfur acceptor protein + IscU with two bound [2Fe-2S] clusters in the cytosol. ISC [2Fe-2S] Synthesis II, encoded by WP_022666971.1 and WP_022666972.1.
- FADH2 + 2 H+ + IscU with two bound [2Fe-2S] clusters → FAD + IscU with bound [4Fe-4S] cluster in the cytosol. ISC [4Fe-4S] Reduction, encoded by WP_022663727.1 or (WP_022666971.1 and WP_022666972.1).
- 4 H+ + IscU with bound [4Fe-4S] cluster → [4Fe-4S] iron-sulfur cluster + IscU scaffold protein in the cytosol. ISC [4Fe-4S] Transfer, encoded by WP_022666971.1 and WP_022666972.1.
- [4Fe-4S] iron-sulfur cluster + 2 S-Adenosyl-L-methionine + H+ + NAD+ + Octanoate (protein bound) → [2Fe-2S] iron-sulfur cluster + 2 5'-Deoxyadenosine + 2 Fe2+ + Lipoate (protein bound) + 2 L-Methionine + NADH in the cytosol. Lipoate synthase, encoded by WP_022668639.1.
- [2Fe-2S] iron-sulfur cluster + S-Adenosyl-L-methionine + Dethiobiotin → [2Fe-1S] desulfurated iron-sulfur cluster + Biotin + 5'-Deoxyadenosine + H+ + L-Methionine in the cytosol. Biotin synthase, encoded by WP_022663907.1.
- 4 H+ + IscU with bound [2Fe-2S] cluster → [2Fe-2S] iron-sulfur cluster + IscU scaffold protein in the cytosol. ISC [2Fe-2S] Transfer, encoded by WP_022666971.1 and WP_022666972.1.
- ATP + H+ + Molybdopterin → Adenylated molybdopterin + Diphosphate in the cytosol. Molybdopterin adenylyltransferase (EC 2.7.7.75), encoded by WP_022664847.1.
- Molybdenum cofactor + Adenylated molybdopterin → AMP + Bis-molybdenum cofactor + Cu2+ in the cytosol. Bis-molybdenum cofactor synthase, encoded by WP_022668017.1 or WP_027363204.1 or WP_051148671.1.
- Bis-molybdenum cofactor + GTP + H+ → Bis-molybdopterin mono-guanine dinucleotide + Diphosphate in the cytosol. Bis-molybdopterin guanine dinucleotide synthase (single GDP), encoded by WP_022665452.1 or WP_027362792.1.
- Bis-molybdopterin mono-guanine dinucleotide + GTP + H+ → Bis-molybdopterin guanine dinucleotide + Diphosphate in the cytosol. Bis-molybdopterin guanine dinucleotide synthase, encoded by WP_022665452.1 or WP_027362792.1.
- 2 H+ + Molybdate + Adenylated molybdopterin → AMP + Cu2+ + H2O + Molybdenum cofactor in the cytosol. Molybdenum cofactor synthase, encoded by WP_022668017.1 or WP_027363204.1 or WP_051148671.1.
- D-Ribulose 5-phosphate → 3,4-dihydroxy-2-butanone 4-phosphate + Formate + H+ in the cytosol. 3,4-Dihydroxy-2-butanone-4-phosphate synthase (EC 4.1.99.12), encoded by WP_022667200.1 or WP_022667970.1.
- 4-(1-D-Ribitylamino)-5-aminouracil + 3,4-dihydroxy-2-butanone 4-phosphate → 6,7-Dimethyl-8-(1-D-ribityl)lumazine + 2 H2O + Phosphate in the cytosol. Riboflavin synthase (EC 2.5.1.78), encoded by WP_022667971.1 or (WP_022667969.1 and WP_022667971.1).
- 2 6,7-Dimethyl-8-(1-D-ribityl)lumazine → 4-(1-D-Ribitylamino)-5-aminouracil + Riboflavin in the cytosol. Riboflavin synthase (EC 2.5.1.9), encoded by WP_022667969.1 and WP_022667971.1.
- H+ + NADPH + Riboflavin → NADP+ + Reduced riboflavin in the cytosol. Flavin reductase (EC 1.5.1.41), encoded by WP_022669211.1.
- H+ + NADH + Riboflavin → NAD+ + Reduced riboflavin in the cytosol. Flavin reductase (NAD) (EC 1.5.1.41), encoded by WP_022669211.1.
- ATP + Riboflavin → ADP + FMN + H+ in the cytosol. Riboflavin kinase (EC 2.7.1.26), encoded by WP_027363093.1.
- ATP + FMN + H+ → FAD + Diphosphate in the cytosol. FMN adenylyltransferase (EC 2.7.7.2), encoded by WP_027363093.1.
- FMN + H+ + NADH → Reduced FMN + NAD+ in the cytosol. FMN reductase (EC 1.5.1.42), encoded by WP_022666653.1.
- D-Erythrose 4-phosphate + H2O + NAD+ ⇌ 4-Phospho-D-erythronate + 2 H+ + NADH in the cytosol. Erythrose 4-phosphate dehydrogenase (EC 1.2.1.72), encoded by WP_022668496.1 or WP_027362476.1.
- 4-Phospho-D-erythronate + NAD+ ⇌ H+ + NADH + 2-Oxo-3-hydroxy-4-phosphobutanoate in the cytosol. Erythronate 4-phosphate (4per) dehydrogenase (EC 1.1.1.290), encoded by WP_022668816.1.
- ATP + GDP → AMP + H+ + Guanosine 3',5'-bis(diphosphate) in the cytosol. GDP diphosphokinase (EC 2.7.6.5), encoded by WP_022666035.1.
- H2O + Guanosine 3',5'-bis(diphosphate) → GDP + Diphosphate in the cytosol. Guanosine-3',5'-bis(diphosphate) 3'-diphosphatase (EC 3.1.7.2), encoded by WP_022664535.1.
- GTP + H2O → 2-Amino-4-hydroxy-6-(erythro-1,2,3-trihydroxypropyl)dihydropteridine triphosphate + Formate + H+ in the cytosol. GTP cyclohydrolase I (EC 3.5.4.16), encoded by WP_022664788.1 or WP_022668238.1.
- 2-Amino-4-hydroxy-6-(erythro-1,2,3-trihydroxypropyl)dihydropteridine triphosphate + H2O → Dihydroneopterin monophosphate + H+ + Diphosphate in the cytosol. Dihydroneopterin triphosphate pyrophosphatase (EC 3.6.1.67), encoded by WP_022666978.1 or WP_022667026.1.
- Dihydroneopterin monophosphate + H2O → Dihydroneopterin + Phosphate in the cytosol. Dihydroneopterin monophosphate dephosphorylase (EC 3.6.1.-), encoded by WP_022665716.1 or WP_022667026.1 or WP_022667698.1.
- Dihydroneopterin ⇌ 6-hydroxymethyl dihydropterin + Glycolaldehyde in the cytosol. Dihydroneopterin aldolase reversible (EC 4.1.2.25), encoded by WP_022668538.1.
- 6-hydroxymethyl dihydropterin + ATP → 6-hydroxymethyl-dihydropterin pyrophosphate + AMP + H+ in the cytosol. 6-hydroxymethyl-dihydropterin pyrophosphokinase (EC 2.7.6.3), no gene assigned.
- GTP + 3 H2O → 2,5-Diamino-6-(ribosylamino)-4-(3H)-pyrimidinone 5'-phosphate + Formate + 2 H+ + Diphosphate in the cytosol. GTP cyclohydrolase II (25drapp) (EC 3.5.4.25), encoded by WP_022667970.1.
- 2,5-Diamino-6-(ribosylamino)-4-(3H)-pyrimidinone 5'-phosphate + H+ + H2O → 5-Amino-6-(5'-phosphoribosylamino)uracil + Ammonium in the cytosol. Diaminohydroxyphosphoribosylaminopryrimidine deaminase (25drapp) (EC 3.5.4.26), encoded by WP_022667968.1.
- 5-Amino-6-(5'-phosphoribosylamino)uracil + H+ + NADPH → 5-Amino-6-(5'-phosphoribitylamino)uracil + NADP+ in the cytosol. 5-amino-6-(5-phosphoribosylamino)uracil reductase (EC 1.1.1.193), encoded by WP_022667968.1.
- 5-Amino-6-(5'-phosphoribitylamino)uracil + H2O → 4-(1-D-Ribitylamino)-5-aminouracil + Phosphate in the cytosol. Pyrimidine phosphatase (EC 3.1.3.-), no gene assigned.
- ATP + GTP → AMP + Guanosine 3'-diphosphate 5'-triphosphate + H+ in the cytosol. GTP diphosphokinase (EC 2.7.6.5), encoded by WP_022663690.1 or WP_022666035.1.
- Guanosine 3'-diphosphate 5'-triphosphate + H2O → GTP + Diphosphate in the cytosol. Guanosine 3'-diphosphate 5'-triphosphate 3'-diphosphatase (EC 3.1.7.2), encoded by WP_022664535.1.
- 4-Methyl-5-(2-hydroxyethyl)-thiazole + ATP → 4-Methyl-5-(2-phosphoethyl)-thiazole + ADP + H+ in the cytosol. Hydroxyethylthiazole kinase (EC 2.7.1.50), encoded by WP_022666788.1.
- 4-Amino-5-hydroxymethyl-2-methylpyrimidine + ATP → 4-Amino-2-methyl-5-phosphomethylpyrimidine + ADP + H+ in the cytosol. Hydroxymethylpyrimidine kinase (ATP) (EC 2.7.1.49), encoded by WP_022666786.1.
- Chorismate ⇌ Isochorismate in the cytosol. Isochorismate synthase (EC 5.4.4.2), no gene assigned.
- H+ + Octanoyl-ACP (n-C8:0ACP) → Acyl carrier protein + Octanoate (protein bound) in the cytosol. Lipoyl(octanoyl) transferase, encoded by WP_022668638.1.
- 3-Methyl-2-oxobutanoate + H2O + 5,10-Methylenetetrahydrofolate → 2-Dehydropantoate + 5,6,7,8-Tetrahydrofolate in the cytosol. 3-methyl-2-oxobutanoate hydroxymethyltransferase (EC 2.1.2.11), encoded by WP_022665160.1 or WP_022665532.1 or WP_022667747.1.
- 2-Dehydropantoate + H+ + NADPH → NADP+ + (R)-Pantoate in the cytosol. 2-dehydropantoate 2-reductase (EC 1.1.1.169), encoded by WP_022665562.1 or WP_022667121.1.
- H2O + NAD+ → AMP + 2 H+ + NMN in the cytosol. NAD diphosphatase (EC 3.6.1.9), encoded by WP_022668445.1 or WP_022669018.1.
- ATP + H+ + NMN → NAD+ + Diphosphate in the cytosol. Nicotinamide-nucleotide adenylyltransferase (EC 2.7.7.18), encoded by WP_022665716.1.
- ATP + NAD+ → ADP + H+ + NADP+ in the cytosol. NAD kinase (EC 2.7.1.23), encoded by WP_022666948.1.
- H2O + NAD+ → ADPribose + H+ + Nicotinamide in the cytosol. NAD nucleosidase (EC 3.5.1.-), no gene assigned.
- H2O + Nicotinamide → Nicotinate + Ammonium in the cytosol. Nicotinamidase (EC 3.5.1.19), encoded by WP_022665401.1.
- ATP + Deamino-NAD+ + Ammonium → AMP + H+ + NAD+ + Diphosphate in the cytosol. NAD synthase (nh3) (EC 6.3.1.5), encoded by WP_022666908.1 or WP_022668736.1.
- ATP + H+ + Octanoate (n-C8:0) → AMP + Octanoate (protein bound) + Diphosphate in the cytosol. Octanoate non-lipoylated apo domain ligase, encoded by WP_022665027.1.
- ATP + N Ribosylnicotinamide C11H15N2O5 → ADP + H+ + NMN in the cytosol. Ribosylnicotinamide kinase (EC 2.7.1.22), encoded by WP_022666205.1.
- 2-Succinyl-6-hydroxy-2,4-cyclohexadiene-1-carboxylate → H2O + O-Succinylbenzoate in the cytosol. O-succinylbenzoate-CoA synthase (EC 4.2.1.113), encoded by WP_022665886.1.
- ATP + CoA + O-Succinylbenzoate → AMP + Diphosphate + O-Succinylbenzoyl-CoA in the cytosol. O-succinylbenzoate-CoA ligase (EC 6.2.1.26), encoded by WP_022669120.1.
- H+ + O-Succinylbenzoyl-CoA → 1,4-dihydroxy-2-napthoyl-CoA + H2O in the cytosol. 1,4-dihydroxy-2-napthoyl-CoA synthase, no gene assigned.
- 1,4-dihydroxy-2-napthoyl-CoA + H2O → CoA + 1,4-Dihydroxy-2-naphthoate + H+ in the cytosol. 1,4-dihydroxy-2-napthoyl-CoA thioesterase, encoded by WP_022664890.1.

Genes: WP_022668261.1, WP_051148645.1, WP_022666924.1, WP_022667965.1, WP_022665423.1, WP_022666075.1, WP_022668126.1, WP_022668342.1, WP_022664817.1, WP_022665427.1, WP_022667968.1, WP_022667572.1, WP_051148598.1, WP_022668017.1, WP_027363204.1, WP_051148671.1, WP_022665452.1, WP_027362792.1, WP_022663907.1, WP_022665301.1, WP_022663698.1, WP_022666222.1, WP_022666276.1, WP_084680981.1, WP_022668719.1, WP_022664570.1, WP_022664843.1, WP_051148636.1, WP_084681018.1, WP_022667508.1, WP_027362538.1, WP_022667200.1, WP_022667970.1, WP_022664770.1, WP_022666606.1, WP_022667338.1, WP_027362419.1, WP_022665129.1, WP_084681100.1, WP_022664890.1, WP_022668538.1, WP_022666508.1, WP_051148658.1, WP_022667709.1, WP_022668460.1, WP_022665716.1, WP_022667026.1, WP_022667698.1, WP_022666978.1, WP_027362429.1, WP_022665562.1, WP_022667121.1, WP_022664196.1, WP_022668569.1, WP_022668496.1, WP_027362476.1, WP_022669211.1, WP_027363093.1, WP_022666653.1, WP_027362330.1, WP_027362413.1, WP_022666035.1, WP_022664535.1, WP_022664825.1, WP_022667960.1, WP_022664788.1, WP_022668238.1, WP_022663690.1, WP_084681312.1, WP_022666788.1, WP_022664568.1, WP_022666786.1, WP_022666971.1, WP_022666972.1, WP_022663727.1, WP_022664328.1, WP_022665920.1, WP_022668638.1, WP_022668639.1, WP_022666033.1, WP_022666106.1, WP_027362407.1, WP_022668411.1, WP_022665160.1, WP_022665532.1, WP_022667747.1, WP_022664847.1, WP_022669102.1, WP_022668445.1, WP_022669018.1, WP_022666948.1, WP_022666908.1, WP_022668736.1, WP_022665401.1, WP_022668472.1, WP_022665027.1, WP_022668817.1, WP_022663605.1, WP_022668038.1, WP_022667233.1, WP_022668459.1, WP_022664540.1, WP_022668314.1, WP_022668816.1, WP_022666604.1, WP_022668490.1, WP_022668526.1, WP_022664203.1, WP_027362562.1, WP_022667289.1, WP_022665298.1, WP_022667971.1, WP_022667969.1, WP_022666205.1, WP_022664827.1, WP_022669120.1, WP_022665886.1, WP_022666328.1, WP_022667773.1, WP_022666203.1, WP_022666553.1, WP_022666787.1, WP_022664198.1, WP_022664569.1

Subsystem: Cofactor and Prosthetic Group Biosynthesis